MapMan bin: Amino acid metabolism > pyruvate group amino acid biosynthesis > pyruvate-derived amino acids > leucine > 2-isopropylmalate synthase activity > 2-isopropylmalate synthase (IPMS)
Species: Lotus japonicus
Database: MapMan bin assignment (MapMan store resource 543)
Identifier: 4.3.2.5.1.1
Parent bin: Amino acid metabolism > pyruvate group amino acid biosynthesis > pyruvate-derived amino acids > leucine > 2-isopropylmalate synthase activity

Genes assigned to this bin (4):
lotjagi1g1v0613100, lotjagi1g1v0613400, lotjagi5g1v0362600, lotjagi1g1v0613300
